Paraburkholderia_fungorum_MAG_03_testmultiplegenomes (TheMEMOLab/SalmonMicrobialGenomeAtlas_SMGA): Phenylalanine metabolism
Organism: Paraburkholderia fungorum
20 reactions and 43 genes.

- L-Arogenate + H+ => CO2 + H2O + L-phenylalanine in the cytosol. L-Arogenate hydro-lyase (EC 4.2.1.51, 4.2.1.91), encoded by Paraburkholderia_fungorum_MAG_03__testmultiplegenomes.RAST.CDS.2907.
- O2 + L-phenylalanine + 5,6,7,8-tetrahydrobiopterin => 6,7-dihydrobiopterin + H2O + L-tyrosine in the cytosol. L-Phenylalanine,tetrahydrobiopterin:oxygen oxidoreductase, encoded by Paraburkholderia_fungorum_MAG_03__testmultiplegenomes.RAST.CDS.4271.
- 2-Oxoglutarate + L-phenylalanine <=> L-glutamate + keto-phenylpyruvate in the cytosol. Phenylalanine Transaminase (EC 2.6.1.1, 2.6.1.5, 2.6.1.57), encoded by Paraburkholderia_fungorum_MAG_03__testmultiplegenomes.RAST.CDS.4577 or (Paraburkholderia_fungorum_MAG_03__testmultiplegenomes.RAST.CDS.3504 or Paraburkholderia_fungorum_MAG_03__testmultiplegenomes.RAST.CDS.4577) or ((Paraburkholderia_fungorum_MAG_03__testmultiplegenomes.RAST.CDS.4926 or Paraburkholderia_fungorum_MAG_03__testmultiplegenomes.RAST.CDS.3327) and Paraburkholderia_fungorum_MAG_03__testmultiplegenomes.RAST.CDS.3690) or (Paraburkholderia_fungorum_MAG_03__testmultiplegenomes.RAST.CDS.3467 or Paraburkholderia_fungorum_MAG_03__testmultiplegenomes.RAST.CDS.2289 or Paraburkholderia_fungorum_MAG_03__testmultiplegenomes.RAST.CDS.1921 or Paraburkholderia_fungorum_MAG_03__testmultiplegenomes.RAST.CDS.4465 or Paraburkholderia_fungorum_MAG_03__testmultiplegenomes.RAST.CDS.5888 or Paraburkholderia_fungorum_MAG_03__testmultiplegenomes.RAST.CDS.606 or Paraburkholderia_fungorum_MAG_03__testmultiplegenomes.RAST.CDS.4577 or Paraburkholderia_fungorum_MAG_03__testmultiplegenomes.RAST.CDS.1245 or Paraburkholderia_fungorum_MAG_03__testmultiplegenomes.RAST.CDS.5795 or Paraburkholderia_fungorum_MAG_03__testmultiplegenomes.RAST.CDS.1300 or Paraburkholderia_fungorum_MAG_03__testmultiplegenomes.RAST.CDS.2017).
- O2 + keto-phenylpyruvate => 2-Hydroxyphenylacetate + CO2 in the cytosol. Phenylpyruvate:Oxygen Oxidoreductase (Hydroxylating, Decarboxylating) (EC 1.13.11.27), encoded by Paraburkholderia_fungorum_MAG_03__testmultiplegenomes.RAST.CDS.3864 or Paraburkholderia_fungorum_MAG_03__testmultiplegenomes.RAST.CDS.6526 or Paraburkholderia_fungorum_MAG_03__testmultiplegenomes.RAST.CDS.4777.
- O2 + L-phenylalanine + 5,6,7,8-tetrahydrobiopterin => 4a-hydroxytetrahydrobiopterin + L-tyrosine in the cytosol. L-Phenylalanine, Tetrahydrobiopterin:Oxygen Oxidoreductase (4-Hydroxylating), encoded by Paraburkholderia_fungorum_MAG_03__testmultiplegenomes.RAST.CDS.4271.
- D-Erythrose 4-phosphate + H2O + Phosphoenolpyruvate => 2-Dehydro-3-deoxy-D-arabino-heptonate 7-phosphate + phosphate in the cytosol. 3-deoxy-D-arabino-heptulosonate 7-phosphate synthetase (EC 2.5.1.54), encoded by Paraburkholderia_fungorum_MAG_03__testmultiplegenomes.RAST.CDS.5450 or Paraburkholderia_fungorum_MAG_03__testmultiplegenomes.RAST.CDS.801.
- 2-Dehydro-3-deoxy-D-arabino-heptonate 7-phosphate => 3-Dehydroquinate + phosphate in the cytosol. 3-dehydroquinate synthase (EC 4.2.3.4), encoded by Paraburkholderia_fungorum_MAG_03__testmultiplegenomes.RAST.CDS.3287.
- 3-Dehydroquinate => 3-Dehydroshikimate + H2O in the cytosol. 3-dehydroquinate dehydratase, irreversible (EC 4.2.1.10), encoded by Paraburkholderia_fungorum_MAG_03__testmultiplegenomes.RAST.CDS.349 or Paraburkholderia_fungorum_MAG_03__testmultiplegenomes.RAST.CDS.4778.
- 3-Dehydroshikimate + H+ + NADPH <=> NADP+ + Shikimate in the cytosol. shikimate dehydrogenase (EC 1.1.1.25, 1.1.1.282), encoded by (Paraburkholderia_fungorum_MAG_03__testmultiplegenomes.RAST.CDS.356 or Paraburkholderia_fungorum_MAG_03__testmultiplegenomes.RAST.CDS.2575) or Paraburkholderia_fungorum_MAG_03__testmultiplegenomes.RAST.CDS.4779.
- ATP + Shikimate => ADP + H+ + Shikimate 5-phosphate in the cytosol. shikimate kinase (EC 2.7.1.71), encoded by Paraburkholderia_fungorum_MAG_03__testmultiplegenomes.RAST.CDS.3286.
- Phosphoenolpyruvate + Shikimate 5-phosphate <=> 5-O-(1-Carboxyvinyl)-3-phosphoshikimate + phosphate in the cytosol. 3-phosphoshikimate 1-carboxyvinyltransferase (EC 2.5.1.19), encoded by Paraburkholderia_fungorum_MAG_03__testmultiplegenomes.RAST.CDS.3691 or Paraburkholderia_fungorum_MAG_03__testmultiplegenomes.RAST.CDS.3692.
- 5-O-(1-Carboxyvinyl)-3-phosphoshikimate => chorismate + phosphate in the cytosol. chorismate synthase (EC 4.2.3.5), encoded by Paraburkholderia_fungorum_MAG_03__testmultiplegenomes.RAST.CDS.1331.
- chorismate => Prephenate in the cytosol. chorismate mutase (EC 5.4.99.5), encoded by Paraburkholderia_fungorum_MAG_03__testmultiplegenomes.RAST.CDS.3689 or (Paraburkholderia_fungorum_MAG_03__testmultiplegenomes.RAST.CDS.3689 or Paraburkholderia_fungorum_MAG_03__testmultiplegenomes.RAST.CDS.2907) or Paraburkholderia_fungorum_MAG_03__testmultiplegenomes.RAST.CDS.3621.
- H+ + Prephenate => CO2 + H2O + keto-phenylpyruvate in the cytosol. prephenate dehydratase (EC 4.2.1.51, 4.2.1.91), encoded by Paraburkholderia_fungorum_MAG_03__testmultiplegenomes.RAST.CDS.3689 or (Paraburkholderia_fungorum_MAG_03__testmultiplegenomes.RAST.CDS.3689 or Paraburkholderia_fungorum_MAG_03__testmultiplegenomes.RAST.CDS.2907).
- H2O + 2-Hydroxy-6-oxonona-2,4-diene-1,9-dioate => H+ + 2-Oxopent-4-enoate + Succinate in the cytosol. 2-hydroxy-6-ketonona-2,4-dienedioic acid hydrolase (EC 3.7.1.14), encoded by Paraburkholderia_fungorum_MAG_03__testmultiplegenomes.RAST.CDS.5273.
- H2O + 2-Oxopent-4-enoate => 4-Hydroxy-2-oxopentanoate in the cytosol. 2-oxopent-4-enoate hydratase (EC 4.2.1.80), encoded by Paraburkholderia_fungorum_MAG_03__testmultiplegenomes.RAST.CDS.663 or Paraburkholderia_fungorum_MAG_03__testmultiplegenomes.RAST.CDS.1515.
- 4-Hydroxy-2-oxopentanoate => Acetaldehyde + Pyruvate in the cytosol. 4-hydroxy-2-oxopentanoate aldolase (EC 4.1.2, 4.1.2.n4, 4.1.3.39), encoded by Paraburkholderia_fungorum_MAG_03__testmultiplegenomes.RAST.CDS.1147 or Paraburkholderia_fungorum_MAG_03__testmultiplegenomes.RAST.CDS.1513.
- H2O + 2-hydroxy-6-ketononatrienedioate => Fumarate + H+ + 2-Oxopent-4-enoate in the cytosol. 2-hydroxy-6-ketononotrienedioate hydrolase (EC 3.7.1.14), encoded by Paraburkholderia_fungorum_MAG_03__testmultiplegenomes.RAST.CDS.5273.
- H2O + NAD+ + phenylacetaldehyde => 2 H+ + NADH + phenylacetate in the cytosol. Phenylacetaldehyde:NAD+ Oxidoreductase Phenylalanine Metabolism Styrene Degradation, encoded by Paraburkholderia_fungorum_MAG_03__testmultiplegenomes.RAST.CDS.4424.
- ATP + CoA + phenylacetate => AMP + phenylacetyl-CoA(4-) + Diphosphate in the cytosol. Phenylacetate Coenzyme A Ligase (EC 6.2.1.30), encoded by Paraburkholderia_fungorum_MAG_03__testmultiplegenomes.RAST.CDS.5299 or Paraburkholderia_fungorum_MAG_03__testmultiplegenomes.RAST.CDS.5303 or Paraburkholderia_fungorum_MAG_03__testmultiplegenomes.RAST.CDS.3395.